Sialic acid synthase (N-acetylneuraminate synthase, NANS, UniProt Q1RMX7)

Organism: Bos taurus

Reactions catalysed
N-Acetylmannosamine + Phosphoenolpyruvic acid + Water => N-Acetylneuraminic acid + Phosphate
N-Acetyl-D-mannosamine 6-phosphate + Phosphoenolpyruvic acid + Water <=> N-Acetylneuraminate 9-phosphate + Phosphate